# Phytohormone action > brassinosteroid > perception and signal transduction > receptor complex > co-receptor protein kinase (BAK/SERK)

Organism: Salvia bowleyana
Source: MapMan bin assignment (PLAZA 5.0)

Genes assigned to this bin (4):
SalBow5G3665 SalBow6G4099 SalBow6G6707 SalBow7G2933

Identifier: 11.3.2.1.2
Parent bin: Phytohormone action > brassinosteroid > perception and signal transduction > receptor complex
